Carbohydrate-active enzymes of one genome, by CAZy family (locus or protein name [GenBank protein]).
Glycoside Hydrolases (GH) in 46 proteins; GlycosylTransferases (GT) in 43 proteins; Carbohydrate Esterases (CE) in 3 proteins; Carbohydrate-Binding Modules (CBM) in 12 proteins

GH1
  AV26_16585 [AHR89435.1]
  AV26_20705 [AHR90138.1]
GH3
  AV26_10695 [AHR88443.1]
  AV26_12280 [AHR88709.1]
GH4
  AV26_10025 [AHR88332.1]
  AV26_23580 [AHR90598.1]
GH8
  AV26_19770 [AHR89980.1]
GH13
  AV26_06085 [AHR87668.1]
  AV26_08710 [AHR88099.1]
  AV26_20065 (MalS) [AHR90030.1]
  AV26_24315 [AHR90727.1]
GH18+CBM5
  AV26_00095 [AHR86668.1]
GH19
  AV26_06735 (fragment) [AHR87779.1]
GH19+CBM73
  AV26_01370 [AHR86885.1]
GH23
  AV26_07190 (EmtA) [AHR87852.1]
  AV26_15590 [AHR89258.1]
  AV26_25105 [AHR90847.1]
  AV26_14565 [AHR89082.1]
  AV26_16965 (MltC) [AHR89497.1]
GH23+CBM50+CBM50
  AV26_01510 (MltD) [AHR86906.1]
GH24
  AV26_06645 [AHR87766.1]
  AV26_19695 (fragment) [AHR89968.1]
GH31
  AV26_00230 [AHR86691.1]
  AV26_22050 [AHR90352.1]
  AV26_20535 [AHR90116.1]
GH33
  AV26_10445 [AHR88403.1]
GH37
  AV26_07205 (TreA) [AHR87855.1]
  AV26_19685 (TreF) [AHR89966.1]
GH43
  AV26_00880 [AHR86800.1]
GH73
  AV26_10850 (FlgJ) [AHR88471.1]
  AV26_20055 [AHR90029.1]
GH77
  AV26_19210 (MalQ) [AHR89879.1]
GH102
  AV26_16225 (MltA) [AHR89373.1]
GH103
  AV26_15335 [AHR89210.1]
GH105
  AV26_06370 [AHR87715.1]
GH108
  AV26_00085 [AHR86666.1]
  AV26_08150 [AHR88003.1]
GH127
  AV26_20145 [AHR90045.1]
GH186
  AV26_11030 (MdoG) [AHR88503.1]
  AV26_08340 (MdoD) [AHR88037.1]
GHnc
  AV26_20825 [AHR90157.1]
GT1
  AV26_14995 [AHR89156.1]
GT2
  AV26_11840 [AHR88635.1]
  AV26_03010 [AHR87170.1]
  AV26_11995 [AHR88663.1]
  AV26_11830 [AHR88633.1]
  AV26_11025 [AHR88502.1]
  AV26_11975 [AHR88659.1]
  AV26_12960 [AHR88821.1]
  AV26_20315 [AHR90075.1]
  AV26_19780 (BcsA) [AHR89982.1]
  AV26_13535 (short fragment) [AHR88914.1]
GT4
  AV26_11835 [AHR88634.1]
  AV26_11950 [AHR88654.1]
  AV26_11915 [AHR88649.1]
  AV26_20390 [AHR90090.1]
  AV26_20350 [AHR90082.1]
  AV26_20375 [AHR90087.1]
GT5
  AV26_19315 (GlgA) [AHR89900.1]
GT8
  AV26_20365 [AHR90085.1]
  AV26_20370 [AHR90086.1]
GT9
  AV26_20395 [AHR90091.1]
  AV26_20335 [AHR90079.1]
  AV26_20340 [AHR90080.1]
GT19
  AV26_01350 (LpxB) [AHR86881.1]
GT20
  AV26_06275 [AHR87699.1]
GT26
  AV26_21530 [AHR90275.1]
GT28
  AV26_00760 (MurG) [AHR86778.1]
GT30
  AV26_20400 [AHR90092.1]
GT35
  AV26_19215 [AHR89880.1]
  AV26_19310 [AHR89899.1]
GT51
  AV26_01135 (MrcB) [AHR86840.1]
  AV26_18155 (MtgA) [AHR89699.1]
  AV26_14350 [AHR89045.1]
  AV26_19095 (MrcA) [AHR89859.1]
GT56
  AV26_21520 [AHR90273.1]
GT73
  AV26_20355 [AHR90083.1]
GT83
  AV26_12975 (ArnT) [AHR88824.1]
GT119
  AV26_00755 [AHR86777.1]
  AV26_03420 [AHR87242.1]
GT120
  AV26_21525 [AHR90274.1]
GT121
  AV26_20345 [AHR90081.1]
GTnc
  AV26_11985 [AHR88661.1]
  AV26_22850 [AHR90481.1]
CE8
  AV26_04210 [AHR87362.1]
CE9
  AV26_03675 (NagA) [AHR87278.1]
CE11
  AV26_00790 (LpxC) [AHR86784.1]
CBM34+GH13
  AV26_02175 [AHR87021.1]
CBM48+GH13
  AV26_08705 [AHR88098.1]
  AV26_08715 [AHR88100.1]
  AV26_19330 [AHR89903.1]
  AV26_19325 [AHR89902.1]
CBM50
  AV26_06480 [AHR87736.1]
  AV26_15835 (NlpD) [AHR89304.1]
  AV26_16510 [AHR89421.1]
  AV26_15115 [AHR89177.1]

This is Salmonella enterica subsp. enterica serovar Enteritidis str. EC20120219.